A6KNV7
Organism: Rattus norvegicus (translated from human by orthology)
Evidence: text mining, prediction, high-throughput screens or automatic expansion of pathway diagrams; not curated as such by hand
Identifier: A6KNV7

Text-mined or predicted regulation:
E2f4 regulates transcription of A6KNV7 [HTRIdb, PAZAR, DoRothEA confidence D; PMID 17531812]
Transcription factors without a cited paper, each regulates transcription of A6KNV7: A0A8I5ZMQ8, Ets1, Foxp1 [PAZAR, DoRothEA confidence D]